Cobalamin transport and metabolism - Portunus trituberculatus (swimming crab)
KEGG pathway ptru04980
Organism: Portunus trituberculatus (swimming crab) (Eukaryotes > Animals > other Arthropods > Crustaceans)
Genes are placed on KEGG's reference pathway by orthology. The organism may not use every step.
Class: Organismal Systems > Digestive system

Interactions and regulation (reference wiring, genes placed by orthology)
- 123513564 [ZNF143_76] binds Hcf.
- Hcf induces expression of 123518301 [MMACHC].
- 123515823 [MMAB] activates Cob(II)alamin by binding.
- Cobamide coenzyme activates 123501425 [MUT].
- Cobamide coenzyme binds 123519644 [MMAA].
- 123519644 [MMAA] binds 123501425 [MUT].
- Hydroxocobalamin/Cyanocobalamin/Methylcobalamin activates 123518301 [MMACHC] by binding.
- Cob(II)alamin binds 123502912 [MMADHC].
- Cob(II)alamin activates 123502912 [MMADHC] by binding.
- 123502912 [MMADHC] changes state to Cob(II)alamin.
- [Methionine synthase]-cob(II)alamin activates 123511512 [MTRR] by binding.

Genes
- 123518638: lysosomal cobalamin transporter ABCD4-like isoform X1 [K05678; EC 7.6.2.8]
- 123518301: cyanocobalamin reductase / alkylcobalamin dealkylase-like isoform X1 [K14618; EC 1.16.1.6, 2.5.1.151]
- 123502912: methylmalonic aciduria and homocystinuria type D homolog, mitochondrial-like isoform X1 [K26006]
- 123515823: corrinoid adenosyltransferase-like [K00798; EC 2.5.1.17]
- 123519644: methylmalonic aciduria type A homolog, mitochondrial-like [K07588; EC 3.6.5.-]
- 123501425: methylmalonyl-CoA mutase, mitochondrial-like [K01847; EC 5.4.99.2]
- 123511512: methionine synthase reductase-like [K00597; EC 1.16.1.8]
- 123518654: methionine synthase-like isoform X1 [K00548; EC 2.1.1.13]
- 123513564: zinc finger protein 143-like isoform X1 [K20828]
- Hcf (123510370): host cell factor 2-like isoform X1 [K14966]
- 123512705: peroxiredoxin 1-like [K13279; EC 1.11.1.24]
